Pathway: Fatty acid biosynthesis - Bremerella sp. P1
KEGG pathway brem00061
Organism: Bremerella sp. P1 (Prokaryotes > Bacteria > Planctomycetota > Bremerella)
The steps and any description are KEGG's general ones. This genome's genes are matched to them by orthology.
Class: Metabolism > Lipid metabolism

Fatty acid biosynthesis, elongation (module M00083, complete in this genome):
1) Acetyl-[acyl-carrier protein] + Malonyl-[acyl-carrier protein] => Acetoacetyl-[acp]. Acetyl-[acyl-carrier protein] + Malonyl-[acyl-carrier protein] <=> Acetoacetyl-[acp] + CO2 + Acyl-carrier protein (R04355, EC 2.3.1.179). Catalysed by 3-oxoacyl-[acyl-carrier-protein] synthase II: fabF (PSR63_02735), PSR63_02750, PSR63_09975, PSR63_12065, PSR63_17780, PSR63_21955.
2) Acetoacetyl-[acp] <=> (3R)-3-Hydroxybutanoyl-[acyl-carrier protein]. (3R)-3-Hydroxybutanoyl-[acyl-carrier protein] + NADP+ <=> Acetoacetyl-[acp] + NADPH + H+ (R04533, EC 1.1.1.100). Catalysed by 3-oxoacyl-[acyl-carrier protein] reductase: fabG (PSR63_02725), PSR63_08295, PSR63_15225, PSR63_26510, PSR63_27735.
3) (3R)-3-Hydroxybutanoyl-[acyl-carrier protein] <=> But-2-enoyl-[acyl-carrier protein]. (3R)-3-Hydroxybutanoyl-[acyl-carrier protein] <=> But-2-enoyl-[acyl-carrier protein] + H2O (R04428, EC 4.2.1.59). Catalysed by 3-hydroxyacyl-[acyl-carrier-protein] dehydratase: PSR63_06250, PSR63_09980, PSR63_09990, fabZ (PSR63_21975).
4) But-2-enoyl-[acyl-carrier protein] <=> Butyryl-[acp]. Butyryl-[acp] + NAD+ <=> But-2-enoyl-[acyl-carrier protein] + NADH + H+ (R04429, EC 1.3.1.9). Catalysed by enoyl-[acyl-carrier protein] reductase I: PSR63_00335, PSR63_21980. Alternatively: Butyryl-[acp] + NADP+ <=> But-2-enoyl-[acyl-carrier protein] + NADPH + H+ (R04430, EC 1.3.1.10, 1.3.1.104). Catalysed by enoyl-[acyl-carrier protein] reductase I: PSR63_00335, PSR63_21980; enoyl-[acyl-carrier protein] reductase III: PSR63_21170.
5) Butyryl-[acp] + Malonyl-[acyl-carrier protein] => 3-Oxohexanoyl-[acp]. Butyryl-[acp] + Malonyl-[acyl-carrier protein] <=> 3-Oxohexanoyl-[acp] + CO2 + Acyl-carrier protein (R04952, EC 2.3.1.179). Catalysed by 3-oxoacyl-[acyl-carrier-protein] synthase II: fabF, PSR63_02750, PSR63_09975, PSR63_12065, PSR63_17780, PSR63_21955.
6) 3-Oxohexanoyl-[acp] <=> (3R)-3-Hydroxyhexanoyl-[acyl-carrier protein]. (3R)-3-Hydroxyhexanoyl-[acyl-carrier protein] + NADP+ <=> 3-Oxohexanoyl-[acp] + NADPH + H+ (R04953, EC 1.1.1.100). Catalysed by 3-oxoacyl-[acyl-carrier protein] reductase: fabG, PSR63_08295, PSR63_15225, PSR63_26510, PSR63_27735.
7) (3R)-3-Hydroxyhexanoyl-[acyl-carrier protein] <=> trans-Hex-2-enoyl-[acp]. (3R)-3-Hydroxyhexanoyl-[acyl-carrier protein] <=> trans-Hex-2-enoyl-[acp] + H2O (R04954, EC 4.2.1.59). Catalysed by 3-hydroxyacyl-[acyl-carrier-protein] dehydratase: PSR63_06250, PSR63_09980, PSR63_09990, fabZ.
8) trans-Hex-2-enoyl-[acp] <=> Hexanoyl-[acp]. Hexanoyl-[acp] + NAD+ <=> trans-Hex-2-enoyl-[acp] + NADH + H+ (R04955, EC 1.3.1.9). Catalysed by enoyl-[acyl-carrier protein] reductase I: PSR63_00335, PSR63_21980. Alternatively: Hexanoyl-[acp] + NADP+ <=> trans-Hex-2-enoyl-[acp] + NADPH + H+ (R04956, EC 1.3.1.10, 1.3.1.104). Catalysed by enoyl-[acyl-carrier protein] reductase I: PSR63_00335, PSR63_21980; enoyl-[acyl-carrier protein] reductase III: PSR63_21170.
9) Hexanoyl-[acp] + Malonyl-[acyl-carrier protein] => 3-Oxooctanoyl-[acp]. Hexanoyl-[acp] + Malonyl-[acyl-carrier protein] <=> 3-Oxooctanoyl-[acp] + CO2 + Acyl-carrier protein (R04957, EC 2.3.1.179). Catalysed by 3-oxoacyl-[acyl-carrier-protein] synthase II: fabF, PSR63_02750, PSR63_09975, PSR63_12065, PSR63_17780, PSR63_21955.
10) 3-Oxooctanoyl-[acp] <=> (3R)-3-Hydroxyoctanoyl-[acyl-carrier protein]. (3R)-3-Hydroxyoctanoyl-[acyl-carrier protein] + NADP+ <=> 3-Oxooctanoyl-[acp] + NADPH + H+ (R04536, EC 1.1.1.100). Catalysed by 3-oxoacyl-[acyl-carrier protein] reductase: fabG, PSR63_08295, PSR63_15225, PSR63_26510, PSR63_27735.
11) (3R)-3-Hydroxyoctanoyl-[acyl-carrier protein] <=> trans-Oct-2-enoyl-[acp]. (3R)-3-Hydroxyoctanoyl-[acyl-carrier protein] <=> trans-Oct-2-enoyl-[acp] + H2O (R04537, EC 4.2.1.59). Catalysed by 3-hydroxyacyl-[acyl-carrier-protein] dehydratase: PSR63_06250, PSR63_09980, PSR63_09990, fabZ.
12) trans-Oct-2-enoyl-[acp] <=> Octanoyl-[acp]. Octanoyl-[acp] + NAD+ <=> trans-Oct-2-enoyl-[acp] + NADH + H+ (R04958, EC 1.3.1.9). Catalysed by enoyl-[acyl-carrier protein] reductase I: PSR63_00335, PSR63_21980. Alternatively: Octanoyl-[acp] + NADP+ <=> trans-Oct-2-enoyl-[acp] + NADPH + H+ (R04959, EC 1.3.1.10, 1.3.1.104). Catalysed by enoyl-[acyl-carrier protein] reductase I: PSR63_00335, PSR63_21980; enoyl-[acyl-carrier protein] reductase III: PSR63_21170.
13) Octanoyl-[acp] + Malonyl-[acyl-carrier protein] => 3-Oxodecanoyl-[acp]. Octanoyl-[acp] + Malonyl-[acyl-carrier protein] <=> 3-Oxodecanoyl-[acp] + CO2 + Acyl-carrier protein (R04960, EC 2.3.1.179). Catalysed by 3-oxoacyl-[acyl-carrier-protein] synthase II: fabF, PSR63_02750, PSR63_09975, PSR63_12065, PSR63_17780, PSR63_21955.
14) 3-Oxodecanoyl-[acp] <=> (3R)-3-Hydroxydecanoyl-[acyl-carrier protein]. (3R)-3-Hydroxydecanoyl-[acyl-carrier protein] + NADP+ <=> 3-Oxodecanoyl-[acp] + NADPH (R04534, EC 1.1.1.100). Catalysed by 3-oxoacyl-[acyl-carrier protein] reductase: fabG, PSR63_08295, PSR63_15225, PSR63_26510, PSR63_27735.
15) (3R)-3-Hydroxydecanoyl-[acyl-carrier protein] <=> trans-Dec-2-enoyl-[acp]. (3R)-3-Hydroxydecanoyl-[acyl-carrier protein] <=> trans-Dec-2-enoyl-[acp] + H2O (R04535, EC 4.2.1.59). Catalysed by 3-hydroxyacyl-[acyl-carrier-protein] dehydratase: PSR63_06250, PSR63_09980, PSR63_09990, fabZ.
16) trans-Dec-2-enoyl-[acp] <=> Decanoyl-[acp]. Decanoyl-[acp] + NAD+ <=> trans-Dec-2-enoyl-[acp] + NADH + H+ (R04961, EC 1.3.1.9). Catalysed by enoyl-[acyl-carrier protein] reductase I: PSR63_00335, PSR63_21980. Alternatively: Decanoyl-[acp] + NADP+ <=> trans-Dec-2-enoyl-[acp] + NADPH + H+ (R04962, EC 1.3.1.10, 1.3.1.104). Catalysed by enoyl-[acyl-carrier protein] reductase I: PSR63_00335, PSR63_21980; enoyl-[acyl-carrier protein] reductase III: PSR63_21170.
17) Decanoyl-[acp] + Malonyl-[acyl-carrier protein] => 3-Oxododecanoyl-[acp]. Decanoyl-[acp] + Malonyl-[acyl-carrier protein] <=> 3-Oxododecanoyl-[acp] + CO2 + Acyl-carrier protein (R04963, EC 2.3.1.179). Catalysed by 3-oxoacyl-[acyl-carrier-protein] synthase II: fabF, PSR63_02750, PSR63_09975, PSR63_12065, PSR63_17780, PSR63_21955.
18) 3-Oxododecanoyl-[acp] <=> (3R)-3-Hydroxydodecanoyl-[acyl-carrier protein]. (3R)-3-Hydroxydodecanoyl-[acyl-carrier protein] + NADP+ <=> 3-Oxododecanoyl-[acp] + NADPH + H+ (R04964, EC 1.1.1.100). Catalysed by 3-oxoacyl-[acyl-carrier protein] reductase: fabG, PSR63_08295, PSR63_15225, PSR63_26510, PSR63_27735.
19) (3R)-3-Hydroxydodecanoyl-[acyl-carrier protein] <=> trans-Dodec-2-enoyl-[acp]. (3R)-3-Hydroxydodecanoyl-[acyl-carrier protein] <=> trans-Dodec-2-enoyl-[acp] + H2O (R04965, EC 4.2.1.59). Catalysed by 3-hydroxyacyl-[acyl-carrier-protein] dehydratase: PSR63_06250, PSR63_09980, PSR63_09990, fabZ.
20) trans-Dodec-2-enoyl-[acp] <=> Dodecanoyl-[acyl-carrier protein]. Dodecanoyl-[acyl-carrier protein] + NAD+ <=> trans-Dodec-2-enoyl-[acp] + NADH + H+ (R04724, EC 1.3.1.9). Catalysed by enoyl-[acyl-carrier protein] reductase I: PSR63_00335, PSR63_21980. Alternatively: Dodecanoyl-[acyl-carrier protein] + NADP+ <=> trans-Dodec-2-enoyl-[acp] + NADPH + H+ (R04725, EC 1.3.1.10, 1.3.1.104). Catalysed by enoyl-[acyl-carrier protein] reductase I: PSR63_00335, PSR63_21980; enoyl-[acyl-carrier protein] reductase III: PSR63_21170.
21) Dodecanoyl-[acyl-carrier protein] + Malonyl-[acyl-carrier protein] => 3-Oxotetradecanoyl-[acp]. Dodecanoyl-[acyl-carrier protein] + Malonyl-[acyl-carrier protein] <=> 3-Oxotetradecanoyl-[acp] + CO2 + Acyl-carrier protein (R04726, EC 2.3.1.179). Catalysed by 3-oxoacyl-[acyl-carrier-protein] synthase II: fabF, PSR63_02750, PSR63_09975, PSR63_12065, PSR63_17780, PSR63_21955.
22) 3-Oxotetradecanoyl-[acp] <=> (3R)-3-Hydroxytetradecanoyl-[acyl-carrier protein]. (3R)-3-Hydroxytetradecanoyl-[acyl-carrier protein] + NADP+ <=> 3-Oxotetradecanoyl-[acp] + NADPH + H+ (R04566, EC 1.1.1.100). Catalysed by 3-oxoacyl-[acyl-carrier protein] reductase: fabG, PSR63_08295, PSR63_15225, PSR63_26510, PSR63_27735.
23) (3R)-3-Hydroxytetradecanoyl-[acyl-carrier protein] <=> trans-Tetradec-2-enoyl-[acp]. (3R)-3-Hydroxytetradecanoyl-[acyl-carrier protein] <=> trans-Tetradec-2-enoyl-[acp] + H2O (R04568, EC 4.2.1.59). Catalysed by 3-hydroxyacyl-[acyl-carrier-protein] dehydratase: PSR63_06250, PSR63_09980, PSR63_09990, fabZ.
24) trans-Tetradec-2-enoyl-[acp] <=> Tetradecanoyl-[acp]. Tetradecanoyl-[acp] + NAD+ <=> trans-Tetradec-2-enoyl-[acp] + NADH + H+ (R04966, EC 1.3.1.9). Catalysed by enoyl-[acyl-carrier protein] reductase I: PSR63_00335, PSR63_21980. Alternatively: Tetradecanoyl-[acp] + NADP+ <=> trans-Tetradec-2-enoyl-[acp] + NADPH + H+ (R04967, EC 1.3.1.10, 1.3.1.104). Catalysed by enoyl-[acyl-carrier protein] reductase I: PSR63_00335, PSR63_21980; enoyl-[acyl-carrier protein] reductase III: PSR63_21170.
25) Tetradecanoyl-[acp] + Malonyl-[acyl-carrier protein] => 3-Oxohexadecanoyl-[acp]. Tetradecanoyl-[acp] + Malonyl-[acyl-carrier protein] <=> 3-Oxohexadecanoyl-[acp] + CO2 + Acyl-carrier protein (R04968, EC 2.3.1.179). Catalysed by 3-oxoacyl-[acyl-carrier-protein] synthase II: fabF, PSR63_02750, PSR63_09975, PSR63_12065, PSR63_17780, PSR63_21955.
26) 3-Oxohexadecanoyl-[acp] <=> (3R)-3-Hydroxypalmitoyl-[acyl-carrier protein]. (3R)-3-Hydroxypalmitoyl-[acyl-carrier protein] + NADP+ <=> 3-Oxohexadecanoyl-[acp] + NADPH + H+ (R04543, EC 1.1.1.100). Catalysed by 3-oxoacyl-[acyl-carrier protein] reductase: fabG, PSR63_08295, PSR63_15225, PSR63_26510, PSR63_27735.
27) (3R)-3-Hydroxypalmitoyl-[acyl-carrier protein] <=> trans-Hexadec-2-enoyl-[acp]. (3R)-3-Hydroxypalmitoyl-[acyl-carrier protein] <=> trans-Hexadec-2-enoyl-[acp] + H2O (R04544, EC 4.2.1.59). Catalysed by 3-hydroxyacyl-[acyl-carrier-protein] dehydratase: PSR63_06250, PSR63_09980, PSR63_09990, fabZ.
28) trans-Hexadec-2-enoyl-[acp] <=> Hexadecanoyl-[acp]. Hexadecanoyl-[acp] + NAD+ <=> trans-Hexadec-2-enoyl-[acp] + NADH + H+ (R04969, EC 1.3.1.9). Catalysed by enoyl-[acyl-carrier protein] reductase I: PSR63_00335, PSR63_21980. Alternatively: Hexadecanoyl-[acp] + NADP+ <=> trans-Hexadec-2-enoyl-[acp] + NADPH + H+ (R04970, EC 1.3.1.10, 1.3.1.104). Catalysed by enoyl-[acyl-carrier protein] reductase I: PSR63_00335, PSR63_21980; enoyl-[acyl-carrier protein] reductase III: PSR63_21170.

Fatty acid biosynthesis, initiation (module M00082, complete in this genome):
1) Acetyl-CoA <=> Malonyl-CoA. ATP + Acetyl-CoA + HCO3- <=> ADP + Orthophosphate + Malonyl-CoA (R00742, EC 6.4.1.2). Catalysed by acetyl-CoA carboxylase, biotin carboxylase subunit: accC (PSR63_02055); acetyl-CoA carboxylase carboxyl transferase subunit alpha: PSR63_02860; acetyl-CoA carboxylase carboxyl transferase subunit beta: accD (PSR63_13960); acetyl-CoA carboxylase biotin carboxyl carrier protein: accB (PSR63_02050).
2) Malonyl-CoA => Malonyl-[acyl-carrier protein]. Malonyl-CoA + Acyl-carrier protein <=> CoA + Malonyl-[acyl-carrier protein] (R01626, EC 2.3.1.39). Catalysed by [acyl-carrier-protein] S-malonyltransferase: fabD (PSR63_02720), PSR63_26515.
3) From the substrate of step 1: Acetyl-CoA => Acetyl-[acyl-carrier protein]. Reaction R01624. No gene is listed for this step.
4) Acetyl-[acyl-carrier protein] + Malonyl-[acyl-carrier protein] => Acetoacetyl-[acp]. Reaction R04355 (fabF, PSR63_02750, PSR63_09975, PSR63_12065, PSR63_17780, PSR63_21955), as in step 1 of module M00083.
- Alternative to steps 3-4: Acetyl-CoA + Malonyl-[acyl-carrier protein] => Acetoacetyl-[acp]. Acetyl-CoA + Malonyl-[acyl-carrier protein] <=> Acetoacetyl-[acp] + CoA + CO2 (R10707, EC 2.3.1.180). Catalysed by 3-oxoacyl-[acyl-carrier-protein] synthase III: PSR63_01150, PSR63_09280, PSR63_15610.

Further reactions:
- Hexadecanoic acid => Palmitoyl-CoA. ATP + Hexadecanoic acid + CoA <=> AMP + Palmitoyl-CoA + Diphosphate (R01280, EC 6.2.1.3). Catalysed by long-chain-fatty-acid---CoA ligase: PSR63_17345, PSR63_21155, PSR63_23205.
- Acyl-[acyl-carrier protein] + Malonyl-[acyl-carrier protein] => 3-Oxoacyl-[acyl-carrier protein]. Acyl-[acyl-carrier protein] + Malonyl-[acyl-carrier protein] <=> 3-Oxoacyl-[acyl-carrier protein] + CO2 + Acyl-carrier protein (R02768, EC 2.3.1.179). Catalysed by 3-oxoacyl-[acyl-carrier-protein] synthase II: fabF, PSR63_02750, PSR63_09975, PSR63_12065, PSR63_17780, PSR63_21955.
- 3-Oxoacyl-[acyl-carrier protein] <=> (3R)-3-Hydroxyacyl-[acyl-carrier protein]. (3R)-3-Hydroxyacyl-[acyl-carrier protein] + NADP+ <=> 3-Oxoacyl-[acyl-carrier protein] + NADPH + H+ (R02767, EC 1.1.1.100). Catalysed by 3-oxoacyl-[acyl-carrier protein] reductase: fabG, PSR63_08295, PSR63_15225, PSR63_26510, PSR63_27735.
- (3R)-3-Hydroxyacyl-[acyl-carrier protein] <=> trans-2,3-Dehydroacyl-[acyl-carrier protein]. (3R)-3-Hydroxyacyl-[acyl-carrier protein] <=> trans-2,3-Dehydroacyl-[acyl-carrier protein] + H2O (R10208, EC 4.2.1.59). Catalysed by 3-hydroxyacyl-[acyl-carrier-protein] dehydratase: PSR63_06250, PSR63_09980, PSR63_09990, fabZ.
- trans-2,3-Dehydroacyl-[acyl-carrier protein] <=> Acyl-[acyl-carrier protein]. Acyl-[acyl-carrier protein] + NAD+ <=> trans-2,3-Dehydroacyl-[acyl-carrier protein] + NADH + H+ (R01403, EC 1.3.1.9). Catalysed by enoyl-[acyl-carrier protein] reductase I: PSR63_00335, PSR63_21980.
- trans-2,3-Dehydroacyl-[acyl-carrier protein] <=> Acyl-[acyl-carrier protein]. Acyl-[acyl-carrier protein] + NADP+ <=> trans-2,3-Dehydroacyl-[acyl-carrier protein] + NADPH + H+ (R01404, EC 1.3.1.10, 1.3.1.104). Catalysed by enoyl-[acyl-carrier protein] reductase I: PSR63_00335, PSR63_21980; enoyl-[acyl-carrier protein] reductase III: PSR63_21170.
- Hexadecanoyl-[acp] + Malonyl-[acyl-carrier protein] => 3-Oxostearoyl-[acp]. Hexadecanoyl-[acp] + Malonyl-[acyl-carrier protein] <=> 3-Oxostearoyl-[acp] + Acyl-carrier protein + CO2 (R07762, EC 2.3.1.179). Catalysed by 3-oxoacyl-[acyl-carrier-protein] synthase II: fabF, PSR63_02750, PSR63_09975, PSR63_12065, PSR63_17780, PSR63_21955.
- 3-Oxostearoyl-[acp] <=> (3R)-3-Hydroxyoctadecanoyl-[acyl-carrier protein]. 3-Oxostearoyl-[acp] + NADPH + H+ <=> (3R)-3-Hydroxyoctadecanoyl-[acyl-carrier protein] + NADP+ (R07763, EC 1.1.1.100). Catalysed by 3-oxoacyl-[acyl-carrier protein] reductase: fabG, PSR63_08295, PSR63_15225, PSR63_26510, PSR63_27735.
- (3R)-3-Hydroxyoctadecanoyl-[acyl-carrier protein] <=> (2E)-Octadecenoyl-[acp]. (3R)-3-Hydroxyoctadecanoyl-[acyl-carrier protein] <=> (2E)-Octadecenoyl-[acp] + H2O (R07764, EC 2.3.1.-, 4.2.1.-). Catalysed by 3-hydroxyacyl-[acyl-carrier-protein] dehydratase: PSR63_06250, PSR63_09980, PSR63_09990, fabZ.
- (2E)-Octadecenoyl-[acp] <=> Octadecanoyl-[acyl-carrier protein]. (2E)-Octadecenoyl-[acp] + NADH + H+ <=> Octadecanoyl-[acyl-carrier protein] + NAD+ (R07765, EC 1.3.1.9). Catalysed by enoyl-[acyl-carrier protein] reductase I: PSR63_00335, PSR63_21980.
- Long-chain fatty acid => Long-chain acyl-CoA. ATP + Long-chain fatty acid + CoA <=> AMP + Diphosphate + Long-chain acyl-CoA (R00390, EC 6.2.1.3). Catalysed by long-chain-fatty-acid---CoA ligase: PSR63_17345, PSR63_21155, PSR63_23205.

Other genes on the map:
- acpP (PSR63_02730): acyl carrier protein [K02078]
- PSR63_09985: acyl carrier protein [K02078]
- PSR63_21960: acyl carrier protein [K02078]
- PSR63_22655: acyl carrier protein [K02078]

Modules complete in this genome:
- beta-Oxidation, acyl-CoA synthesis (M00086)
- Fatty acid biosynthesis, initiation (M00082)
- Fatty acid biosynthesis, elongation (M00083)
